Organism: Schrenkiella parvula
Source: MapMan bin assignment (PLAZA 5.0)

Envelope to bridging (2):
Sp3g02940 Sp6g02300

Movement (8):
Sp3g09060, Sp3g11560, Sp5g20040, Sp5g24050, Sp6g18060, Sp6g32210, Sp6g37810, Sp7g24370

Shape determination (10):
Sp1g08080, Sp1g11740, Sp1g20360, Sp2g21210, Sp2g28870, Sp3g04690, Sp5g22170, Sp5g26530, Sp7g21920, Sp7g29290

MapMan bin: Cytoskeleton organisation > nuclear dynamics
Identifier: 20.4
Parent bin: Cytoskeleton organisation
Child terms with annotated genes: Cytoskeleton organisation > nuclear dynamics > nuclear envelope to cytoskeleton bridging (2); Cytoskeleton organisation > nuclear dynamics > nuclear movement (8); Cytoskeleton organisation > nuclear dynamics > nuclear shape determination (10)
